C-type lectin receptor signaling pathway - Astur gentilis (Northern goshawk)
KEGG pathway agen04625
Organism: Astur gentilis (Northern goshawk) (Eukaryotes > Animals > Birds > Accipitriformes)
The steps and any description are KEGG's general ones. This genome's genes are matched to them by orthology.
Only part of this genome's gene assignments is listed here.
Class: Organismal Systems > Immune system

## Interactions and regulation (reference wiring, genes placed by orthology)
  Key: -> activation, -| inhibition, => induced expression, =| repressed expression, --- binding, -+- dissociation, ..> indirect effect, -/- lost interaction, ... state change.
  LSP1 -> HRAS group (HRAS, KRAS, NRAS, MRAS, RRAS2) (phosphorylation, indirect effect)
  HRAS group -> RAF1
  RAF1 -> RELA (phosphorylation)
  RELA --- RELB/126035274 [RELB]
  the complex of RELA + RELB/126035274 [RELB] => IL12A/IL12B; 126051716 [IL1B]
  PLCG2 -> D-myo-Inositol 1,4,5-trisphosphate; Diacylglycerol
  D-myo-Inositol 1,4,5-trisphosphate -> ITPR1/ITPR2/ITPR3
  MAP3K14 -> CHUK (phosphorylation)
  CHUK -> NFKB2 (phosphorylation)
  Calcium cation -> CALML4
  CALML4 -> PPP3CB group (PPP3CB, PPP3CA, PPP3CC, PPP3R1)
  PPP3CB group -> NFATC1/NFATC2/NFATC3 (dephosphorylation)
  RELB/126035274 [RELB] --- NFKB2
  NFATC1/NFATC2/NFATC3 => 126045031 [IL2]; IL10; EGR2/EGR3; PTGS2
  D-Mannose -> 126043186 [CLEC4L_M]
  126043186 [CLEC4L_M] --- LSP1
  LSP1 --- ARHGEF12
  LSP1 -> SRC (indirect effect)
  ARHGEF12 -> HRAS group; RHOA
  RHOA -> PAK1 (indirect effect)
  PAK1 -> RAF1 (phosphorylation)
  RAF1 --- KSR1; PLK3
  RELA --- NFKB1
  SRC -> RAF1 (phosphorylation)
  CARD9 --- BCL10
  BCL10 --- MALT1/126042079 [MALT1]/126043555 [MALT1]
  PRKCD -> MAPK1
  PRKCD -> CARD9 (phosphorylation)
  MAPK1 -> Hydrogen peroxide/Hydroxyl radical (indirect effect)
  the complex of CARD9 + BCL10 + MALT1/126042079 [MALT1]/126043555 [MALT1] -> the complex of IKBKG + CHUK/IKBKB; MAPK11 group (MAPK11, MAPK12, MAPK13, 126052499 [P38]); MAPK8/MAPK10/MAPK9; MAPK1
  MAPK1 -> JUN (phosphorylation)
  MAPK8/MAPK10/MAPK9 -> JUN (phosphorylation)
  MAPK11 group -> JUN (phosphorylation)
  the complex of IKBKG + CHUK/IKBKB phosphorylates NFKBIA
  NFKBIA -+- the complex of NFKB1 + RELA
  the complex of CARD9 + BCL10 + MALT1/126042079 [MALT1]/126043555 [MALT1] -> CASP8; the complex of IKBKG + CHUK/IKBKB; MAPK11 group; MAPK8/MAPK10/MAPK9; MAPK1
  the complex of IKBKG + CHUK/IKBKB phosphorylates NFKBIA
  NFKBIA -+- the complex of NFKB1 + RELA
  IKBKG --- CHUK/IKBKB
  JUN => IL12A/IL12B
  the complex of NFKB1 + RELA => 126051716 [IL1B]; IL6; IL12A/IL12B; IL10; IL23A
  L-Fucose -> 126043186 [CLEC4L_M]
  LSP1 --- IKBKE; CYLD/126049530 [CYLD]
  IKBKE -> STAT1 (phosphorylation)
  IKBKE -| CYLD/126049530 [CYLD] (phosphorylation)
  CYLD/126049530 [CYLD] -| BCL3
  MAPKAPK2 -> LSP1 (phosphorylation)
  the complex of NFKB1 + RELA => IL6; IL10; IL12A/IL12B
  STAT1 --- STAT2
  the complex of NFKB1 + RELA => IL6; IL23A; 126051716 [IL1B]
  the complex of STAT2 + STAT1 => IL17D
  Mycobacterial trehalose dimycolate -> 126048103 [CLEC4E]
  126048103 [CLEC4E] --- FCER1G
  D-Mannose -> 126048103 [CLEC4E]
  the complex of CARD9 + BCL10 + MALT1/126042079 [MALT1]/126043555 [MALT1] -> the complex of IKBKG + CHUK/IKBKB
  the complex of CARD9 + BCL10 + MALT1/126042079 [MALT1]/126043555 [MALT1] -> PIK3CD group (PIK3CD, PIK3CB, PIK3CA, PIK3R1, PIK3R2, PIK3R3) (indirect effect)
  PIK3CD group -> AKT2/AKT1/AKT3 (indirect effect)
  AKT2/AKT1/AKT3 -> MDM2 (phosphorylation)
  the complex of IKBKG + CHUK/IKBKB phosphorylates NFKBIA
  NFKBIA -+- the complex of NFKB1 + RELA
  MDM2 --- IRF1
  BCL3 --- NFKB1
  the complex of BCL3 + NFKB1 => IL10; 126040895 [CCL17]
  the complex of BCL3 + NFKB1 =| IL6; IL12A/IL12B; IL23A
  the complex of MDM2 + IRF1 =| IL12A/IL12B
  the complex of CARD9 + BCL10 + MALT1/126042079 [MALT1]/126043555 [MALT1] -> the complex of IKBKG + CHUK/IKBKB
  NFKB1 --- RELA
  the complex of NFKB1 + RELA => IL6; IL23A; IL12A/IL12B; 126051716 [IL1B]
  NFATC1/NFATC2/NFATC3 => IL17D

## Genes
  PIK3CD (126038725): phosphatidylinositol 4,5-bisphosphate 3-kinase catalytic subunit delta isoform isoform X1 [K00922; EC 2.7.1.153]
  PIK3CB (126039498): phosphatidylinositol 4,5-bisphosphate 3-kinase catalytic subunit beta isoform [K00922; EC 2.7.1.153]
  PIK3CA (126039662): phosphatidylinositol 4,5-bisphosphate 3-kinase catalytic subunit alpha isoform [K00922; EC 2.7.1.153]
  126039307: caspase-1-like [K01370; EC 3.4.22.36]
  CALML4 (126044113): calmodulin-like protein 4 isoform X1 [K02183]
  NFKB1 (126044906): LOW QUALITY PROTEIN: nuclear factor NF-kappa-B p105 subunit [K02580]
  PIK3R1 (126035899): phosphatidylinositol 3-kinase regulatory subunit alpha isoform X1 [K02649]
  PIK3R2 (126041847): phosphatidylinositol 3-kinase regulatory subunit beta [K02649]
  PIK3R3 (126041935): phosphatidylinositol 3-kinase regulatory subunit gamma isoform X1 [K02649]
  HRAS (126047240): GTPase HRas [K02833]
  PPP3CB (126042553): serine/threonine-protein phosphatase 2B catalytic subunit beta isoform isoform X1 [K04348; EC 3.1.3.16]
  PPP3CA (126044753): protein phosphatase 3 catalytic subunit alpha isoform X1 [K04348; EC 3.1.3.16]
  PPP3CC (126051420): serine/threonine-protein phosphatase 2B catalytic subunit gamma isoform isoform X1 [K04348; EC 3.1.3.16]
  RAF1 (126049891): RAF proto-oncogene serine/threonine-protein kinase isoform X1 [K04366; EC 2.7.11.1]
  MAPK1 (126040843): mitogen-activated protein kinase 1 [K04371; EC 2.7.11.24]
  CASP8 (126048220): caspase-8 isoform X1 [K04398; EC 3.4.22.61]
  PAK1 (126048366): serine/threonine-protein kinase PAK 1 [K04409; EC 2.7.11.1]
  MAPK8 (126042643): mitogen-activated protein kinase 8 isoform X1 [K04440; EC 2.7.11.24]
  MAPK10 (126044892): mitogen-activated protein kinase 10 isoform X1 [K04440; EC 2.7.11.24]
  MAPK9 (126050836): mitogen-activated protein kinase 9 isoform X1 [K04440; EC 2.7.11.24]
  MAPK11 (126044349): mitogen-activated protein kinase 11 [K04441; EC 2.7.11.24]
  MAPK12 (126044350): mitogen-activated protein kinase 12 isoform X1 [K04441; EC 2.7.11.24]
  MAPK13 (126052497): mitogen-activated protein kinase 13 isoform X1 [K04441; EC 2.7.11.24]
  126052499: mitogen-activated protein kinase 14 isoform X1 [K04441; EC 2.7.11.24]
  MAPKAPK2 (126052287): MAP kinase-activated protein kinase 2 isoform X1 [K04443; EC 2.7.11.1]
  NFATC1 (126048721): nuclear factor of activated T-cells, cytoplasmic 1 isoform X1 [K04446]
  JUN (126041649): transcription factor Jun [K04448]
  AKT2 (126036142): RAC-beta serine/threonine-protein kinase [K04456; EC 2.7.11.1]
  AKT1 (126050514): RAC-alpha serine/threonine-protein kinase isoform X1 [K04456; EC 2.7.11.1]
  AKT3 (126051764): RAC-gamma serine/threonine-protein kinase isoform X1 [K04456; EC 2.7.11.1]
  MAP3K14 (126038780): mitogen-activated protein kinase kinase kinase 14 [K04466; EC 2.7.11.25]
  CHUK (126043236): inhibitor of nuclear factor kappa-B kinase subunit alpha isoform X1 [K04467; EC 2.7.11.10]
  NFKB2 (126043074): nuclear factor NF-kappa-B p100 subunit [K04469]
  RHOA (126049889): transforming protein RhoA [K04513]
  126051716: interleukin 1 beta [K04519]
  NFKBIA (126049313): NF-kappa-B inhibitor alpha [K04734]
  RELA (126053415): transcription factor p65 [K04735]
  ITPR1 (126049978): inositol 1,4,5-triphosphate receptor type 1 [K04958]
  ITPR2 (126047976): inositol 1,4,5-triphosphate receptor type 2 [K04959]
  ITPR3 (126052517): inositol 1,4,5-triphosphate receptor type 3 [K04960]
  IL6 (126037943): interleukin 6 [K05405]
  IL12A (126039801): interleukin-12 subunit alpha [K05406]
  IL12B (126050806): interleukin-12 subunit beta isoform X1 [K05425]
  IL23A (126046517): interleukin 23 subunit alpha [K05426]
  126045031: interleukin 2 [K05429]
  IL10 (126052461): interleukin-10 [K05443]
  IL17D (126048194): interleukin 17D [K05492]
  SRC (126045295): proto-oncogene tyrosine-protein kinase Src isoform X1 [K05704; EC 2.7.10.2]
  PLCG2 (126040423): 1-phosphatidylinositol 4,5-bisphosphate phosphodiesterase gamma-2 isoform X1 [K05859; EC 3.1.4.11]
  PRKCD (126049843): protein kinase C delta type isoform X1 [K06068; EC 2.7.11.13]
  PPP3R1 (126038433): serine/threonine-protein phosphatase 2B regulatory subunit [K06268]
  126043186: C-type lectin domain family 4 member L/M [K06563]
  MDM2 (126034595): E3 ubiquitin-protein ligase Mdm2 isoform X1 [K06643; EC 2.3.2.27]
  IKBKB (126051568): inhibitor of nuclear factor kappa-B kinase subunit beta isoform X1 [K07209; EC 2.7.11.10]
  IKBKG (126035169): NF-kappa-B essential modulator-like [K07210]
  IKBKE (126052261): inhibitor of nuclear factor kappa-B kinase subunit epsilon isoform X1 [K07211; EC 2.7.11.10]
  126038362: tyrosine-protein phosphatase non-receptor type 11-like isoform X1 [K07293; EC 3.1.3.48]
  PTPN11 (126041017): tyrosine-protein phosphatase non-receptor type 11 isoform X1 [K07293; EC 3.1.3.48]
  BCL10 (126042325): B-cell CLL/lymphoma 10 [K07368]
  MALT1 (126036136): mucosa-associated lymphoid tissue lymphoma translocation protein 1 isoform X1 [K07369; EC 3.4.22.-]
  126042079: mucosa-associated lymphoid tissue lymphoma translocation protein 1-like isoform X1 [K07369; EC 3.4.22.-]
  126043555: mucosa-associated lymphoid tissue lymphoma translocation protein 1-like isoform X1 [K07369; EC 3.4.22.-]
  ARHGEF12 (126038479): Rho guanine nucleotide exchange factor 12 [K07532]
  KRAS (126047787): GTPase KRas [K07827]
  NRAS (126051882): GTPase NRas [K07828]
  RRAS2 (126047224): Ras-related protein R-Ras2 [K07830]
  MRAS (126040335): Ras-related protein M-Ras [K07831]
  FCER1G (126040899): high affinity immunoglobulin epsilon receptor subunit gamma [K07983]
  CYLD (126041285): ubiquitin carboxyl-terminal hydrolase CYLD isoform X1 [K08601; EC 3.4.19.12]
  126049530: ubiquitin carboxyl-terminal hydrolase CYLD-like isoform X1 [K08601; EC 3.4.19.12]
  PLK3 (126042164): serine/threonine-protein kinase PLK3 isoform X1 [K08862; EC 2.7.11.21]
  126035274: transcription factor RelB homolog isoform X1 [K09253]
  RELB (126036086): transcription factor RelB isoform X1 [K09253]
  BCL3 (126035124): B-cell lymphoma 3 protein [K09258]
  IRF1 (126050827): interferon regulatory factor 1 [K09444]
  126048103: C-type lectin domain family 4 member E [K10059]
  STAT1 (126042725): signal transducer and activator of transcription 1-alpha\/beta isoform X1 [K11220]
  STAT2 (126046516): signal transducer and activator of transcription 2 [K11221]
  PTGS2 (126042066): prostaglandin G/H synthase 2 [K11987; EC 1.14.99.1]
  EGR2 (126042501): E3 SUMO-protein ligase EGR2 [K12496]
  EGR3 (126051656): early growth response protein 3 isoform X1 [K12497]
  CARD9 (126051990): caspase recruitment domain-containing protein 9 [K12794]
  LSP1 (126047287): lymphocyte-specific protein 1 [K14957]
  KSR1 (126039373): kinase suppressor of Ras 1 [K14958]
  NFATC2 (126045483): nuclear factor of activated T-cells, cytoplasmic 2 isoform X1 [K17332]
  NFATC3 (126040608): nuclear factor of activated T-cells, cytoplasmic 3 isoform X1 [K17333]
  126040895: C-C motif chemokine 17 [K21083]
  CBLB (126049020): E3 ubiquitin-protein ligase CBL-B isoform X1 [K22517; EC 2.3.2.27]
